RNA polymerase - Listeria seeligeri
KEGG pathway lsg03020
Organism: Listeria seeligeri (Prokaryotes > Bacteria > Bacilli > Listeria)
Derived from the reference map by orthology, which does not show that the pathway is active here.
Class: Genetic Information Processing > Transcription

Genes
  rpoB (lse_0243): DNA-directed RNA polymerase beta subunit [K03043; EC 2.7.7.6]
  lse_0244: DNA-directed RNA polymerase beta chain [K03046; EC 2.7.7.6]
  rpoA (lse_2511): DNA-directed RNA polymerase subunit alpha [K03040; EC 2.7.7.6]
  rpoZ (lse_1806): DNA-directed RNA polymerase, omega subunit [K03060; EC 2.7.7.6]
  rpoE (lse_2467): rpoE [K03048]
